A KEGG organism pathway
Organism: Baudoinia panamericana (Eukaryotes > Fungi > Ascomycetes > Dothideomycetes)
The steps and any description are KEGG's general ones. This genome's genes are matched to them by orthology.
Only part of this genome's gene assignments is listed here.

Reaction sequence 1 (genes listed for only part of it):
1) trans,trans-Farnesyl diphosphate => Presqualene diphosphate. 2 trans,trans-Farnesyl diphosphate <=> Diphosphate + Presqualene diphosphate (R00702, EC 2.5.1.21). Catalysed by farnesyl-diphosphate farnesyltransferase: BAUCODRAFT_73663.
2) Presqualene diphosphate => Squalene. Presqualene diphosphate + NADPH + H+ <=> Diphosphate + Squalene + NADP+ (R02872, EC 2.5.1.21). Catalysed by farnesyl-diphosphate farnesyltransferase: BAUCODRAFT_73663.
3) Squalene => (S)-2,3-Epoxysqualene. Squalene + Oxygen + [Reduced NADPH---hemoprotein reductase] <=> (S)-2,3-Epoxysqualene + [Oxidized NADPH---hemoprotein reductase] + H2O (R02874, EC 1.14.14.17). Catalysed by squalene monooxygenase: BAUCODRAFT_65358.
4) (S)-2,3-Epoxysqualene => Lanosterol. Reaction R03199.
5) Lanosterol => 4,4-Dimethyl-5alpha-cholesta-8,14,24-trien-3beta-ol. Lanosterol + 3 [Reduced NADPH---hemoprotein reductase] + 3 Oxygen <=> 4,4-Dimethyl-5alpha-cholesta-8,14,24-trien-3beta-ol + Formate + 3 [Oxidized NADPH---hemoprotein reductase] + 4 H2O (R05640, EC 1.14.14.154). Catalysed by sterol 14alpha-demethylase: BAUCODRAFT_152483.
6) 4,4-Dimethyl-5alpha-cholesta-8,14,24-trien-3beta-ol => 14-Demethyllanosterol. 14-Demethyllanosterol + NADP+ <=> 4,4-Dimethyl-5alpha-cholesta-8,14,24-trien-3beta-ol + NADPH + H+ (R05639, EC 1.3.1.70). Catalysed by Delta14-sterol reductase: BAUCODRAFT_62052.
7) 14-Demethyllanosterol => 4alpha-Methylzymosterol-4-carboxylate. 14-Demethyllanosterol + 6 Ferrocytochrome b5 + 3 Oxygen + 6 H+ <=> 4alpha-Methylzymosterol-4-carboxylate + 6 Ferricytochrome b5 + 4 H2O (R07509, EC 1.14.18.9). Catalysed by methylsterol monooxygenase: BAUCODRAFT_77677.
8) 4alpha-Methylzymosterol-4-carboxylate => 3-Keto-4-methylzymosterol. 4alpha-Methylzymosterol-4-carboxylate + NADP+ <=> 3-Keto-4-methylzymosterol + NADPH + H+ + CO2 (R07494, EC 1.1.1.170). Catalysed by sterol-4alpha-carboxylate 3-dehydrogenase (decarboxylating): BAUCODRAFT_323543, BAUCODRAFT_36849.
9) 3-Keto-4-methylzymosterol => 4alpha-Methylzymosterol. Reaction R07495.
10) 4alpha-Methylzymosterol => 4alpha-Carboxy-5alpha-cholesta-8,24-dien-3beta-ol. 4alpha-Methylzymosterol + 6 Ferrocytochrome b5 + 3 Oxygen + 6 H+ <=> 4alpha-Carboxy-5alpha-cholesta-8,24-dien-3beta-ol + 6 Ferricytochrome b5 + 4 H2O (R12403, EC 1.14.18.9). Catalysed by methylsterol monooxygenase: BAUCODRAFT_77677.
11) 4alpha-Carboxy-5alpha-cholesta-8,24-dien-3beta-ol => Zymosterone. 4alpha-Carboxy-5alpha-cholesta-8,24-dien-3beta-ol + NADP+ <=> Zymosterone + NADPH + H+ + CO2 (R12404, EC 1.1.1.170). Catalysed by sterol-4alpha-carboxylate 3-dehydrogenase (decarboxylating): BAUCODRAFT_323543, BAUCODRAFT_36849.
12) Zymosterone => Zymosterol. Reaction R12405.
13) Zymosterol => Fecosterol. S-Adenosyl-L-methionine + Zymosterol <=> S-Adenosyl-L-homocysteine + Fecosterol (R04427, EC 2.1.1.41). Catalysed by sterol 24-C-methyltransferase: BAUCODRAFT_129875, BAUCODRAFT_37733, BAUCODRAFT_61348.
14) Fecosterol => Episterol. Reaction R07497.
15) Episterol => 5-Dehydroepisterol. Episterol + 2 Ferrocytochrome b5 + Oxygen + 2 H+ <=> 5-Dehydroepisterol + 2 Ferricytochrome b5 + 2 H2O (R07491, EC 1.14.19.20). Catalysed by Delta7-sterol 5-desaturase: BAUCODRAFT_68200.
16) 5-Dehydroepisterol => Ergosta-5,7,22,24(28)-tetraen-3beta-ol. 5-Dehydroepisterol + NADPH + H+ + Oxygen <=> Ergosta-5,7,22,24(28)-tetraen-3beta-ol + NADP+ + 2 H2O (R07506, EC 1.14.19.41). Catalysed by sterol 22-desaturase: BAUCODRAFT_489380.
17) Ergosta-5,7,22,24(28)-tetraen-3beta-ol => Ergosterol. Ergosterol + NADP+ <=> Ergosta-5,7,22,24(28)-tetraen-3beta-ol + NADPH + H+ (R05641, EC 1.3.1.71). Catalysed by Delta24(24(1))-sterol reductase: BAUCODRAFT_31753.
18) Ergosterol => Vitamin D2. Ergosterol + hn <=> Vitamin D2 (R03677). Non-enzymatic.

Reaction sequence 2 (genes listed for only part of it):
1) trans,trans-Farnesyl diphosphate => Presqualene diphosphate. Reaction R00702 (BAUCODRAFT_73663), as in step 1 of reaction sequence 1.
2) Presqualene diphosphate => Squalene. Reaction R02872 (BAUCODRAFT_73663), as in step 2 of reaction sequence 1.
3) Squalene => (S)-2,3-Epoxysqualene. Reaction R02874 (BAUCODRAFT_65358), as in step 3 of reaction sequence 1.
4) (S)-2,3-Epoxysqualene => Lanosterol. Reaction R03199.
5) Lanosterol => 4,4-Dimethyl-5alpha-cholesta-8,14,24-trien-3beta-ol. Reaction R05640 (BAUCODRAFT_152483), as in step 5 of reaction sequence 1.
6) 4,4-Dimethyl-5alpha-cholesta-8,14,24-trien-3beta-ol => 14-Demethyllanosterol. Reaction R05639 (BAUCODRAFT_62052), as in step 6 of reaction sequence 1.
7) 14-Demethyllanosterol => 4alpha-Methylzymosterol-4-carboxylate. Reaction R07509 (BAUCODRAFT_77677), as in step 7 of reaction sequence 1.
8) 4alpha-Methylzymosterol-4-carboxylate => 3-Keto-4-methylzymosterol. Reaction R07494 (BAUCODRAFT_323543, BAUCODRAFT_36849), as in step 8 of reaction sequence 1.
9) 3-Keto-4-methylzymosterol => 4alpha-Methylzymosterol. Reaction R07495.
10) 4alpha-Methylzymosterol => 4alpha-Carboxy-5alpha-cholesta-8,24-dien-3beta-ol. Reaction R12403 (BAUCODRAFT_77677), as in step 10 of reaction sequence 1.
11) 4alpha-Carboxy-5alpha-cholesta-8,24-dien-3beta-ol => Zymosterone. Reaction R12404 (BAUCODRAFT_323543, BAUCODRAFT_36849), as in step 11 of reaction sequence 1.
12) Zymosterone => Zymosterol. Reaction R12405.
13) Zymosterol <=> 5alpha-Cholest-8-en-3beta-ol. Zymosterol + NADPH + H+ <=> 5alpha-Cholest-8-en-3beta-ol + NADP+ (R07498, EC 1.3.1.72). Catalysed by Delta24-sterol reductase: BAUCODRAFT_460309.
14) 5alpha-Cholest-8-en-3beta-ol => Lathosterol. Reaction R03353.
15) Lathosterol => 7-Dehydrocholesterol. Lathosterol + 2 Ferrocytochrome b5 + Oxygen + 2 H+ <=> 7-Dehydrocholesterol + 2 Ferricytochrome b5 + 2 H2O (R07215, EC 1.14.19.20). Catalysed by Delta7-sterol 5-desaturase: BAUCODRAFT_68200.
16) 7-Dehydrocholesterol => Cholesterol. Reaction R01451 or R01456.

Further reactions:
  Cycloartenol => 24-Methylidenecycloartanol. Cycloartenol + S-Adenosyl-L-methionine <=> 24-Methylidenecycloartanol + S-Adenosyl-L-homocysteine (R07481, EC 2.1.1.41). Catalysed by sterol 24-C-methyltransferase: BAUCODRAFT_129875, BAUCODRAFT_37733, BAUCODRAFT_61348.
  Obtusifoliol => 4alpha-Methyl-5alpha-ergosta-8,14,24(28)-trien-3beta-ol. Obtusifoliol + 3 [Reduced NADPH---hemoprotein reductase] + 3 Oxygen <=> 4alpha-Methyl-5alpha-ergosta-8,14,24(28)-trien-3beta-ol + Formate + 3 [Oxidized NADPH---hemoprotein reductase] + 4 H2O (R05731, EC 1.14.14.154). Catalysed by sterol 14alpha-demethylase: BAUCODRAFT_152483.
  4alpha-Methyl-5alpha-ergosta-8,14,24(28)-trien-3beta-ol => 4alpha-Methylfecosterol. 4alpha-Methyl-5alpha-ergosta-8,14,24(28)-trien-3beta-ol + NADPH + H+ <=> 4alpha-Methylfecosterol + NADP+ (R07483, EC 1.3.1.70). Catalysed by Delta14-sterol reductase: BAUCODRAFT_62052.
  Delta7-Avenasterol => 5-Dehydroavenasterol. Delta7-Avenasterol + 2 Ferrocytochrome b5 + Oxygen + 2 H+ <=> 5-Dehydroavenasterol + 2 Ferricytochrome b5 + 2 H2O (R07486, EC 1.14.19.20). Catalysed by Delta7-sterol 5-desaturase: BAUCODRAFT_68200.
  Isofucosterol => beta-Sitosterol. Isofucosterol + NADPH + H+ <=> beta-Sitosterol + NADP+ (R07488, EC 1.3.1.-). Catalysed by Delta24-sterol reductase: BAUCODRAFT_460309.
  24-Methylenecholesterol => Campesterol. 24-Methylenecholesterol + NADPH + H+ <=> Campesterol + NADP+ (R07493, EC 1.3.1.-). Catalysed by Delta24-sterol reductase: BAUCODRAFT_460309.
  Episterol => 5,7,24(28)-Ergostatrienol. Episterol + 2 Ferrocytochrome b5 + Oxygen + 2 H+ <=> 5,7,24(28)-Ergostatrienol + 2 Ferricytochrome b5 + 2 H2O (R07505). Catalysed by Delta7-sterol 5-desaturase: BAUCODRAFT_68200.
  24-Methylenecholesterol => 24-epi-Campesterol. 24-Methylenecholesterol + NADPH + H+ <=> 24-epi-Campesterol + NADP+ (R11096, EC 1.3.1.-). Catalysed by Delta24-sterol reductase: BAUCODRAFT_460309.
  Lanosterol <=> 24,25-Dihydrolanosterol. Lanosterol + NADPH + H+ <=> 24,25-Dihydrolanosterol + NADP+ (R03689, EC 1.3.1.72). Catalysed by Delta24-sterol reductase: BAUCODRAFT_460309.
  Lanosterol => 4,4-Dimethyl-5alpha-cholesta-8,14,24-trien-3beta-ol. Lanosterol + 6 Reduced ferredoxin + 6 H+ + 3 Oxygen <=> 4,4-Dimethyl-5alpha-cholesta-8,14,24-trien-3beta-ol + Formate + 6 Oxidized ferredoxin + 4 H2O (R12323, EC 1.14.15.36). Catalysed by sterol 14alpha-demethylase: BAUCODRAFT_152483.
  14-Demethyllanosterol <=> 4,4-Dimethyl-5alpha-cholesta-8-en-3beta-ol. 14-Demethyllanosterol + NADPH + H+ <=> 4,4-Dimethyl-5alpha-cholesta-8-en-3beta-ol + NADP+ (R07499, EC 1.3.1.72). Catalysed by Delta24-sterol reductase: BAUCODRAFT_460309.
  7-Dehydrodesmosterol <=> 7-Dehydrocholesterol. 7-Dehydrodesmosterol + NADPH + H+ <=> 7-Dehydrocholesterol + NADP+ (R07507, EC 1.3.1.72). Catalysed by Delta24-sterol reductase: BAUCODRAFT_460309.
  Lathosterol <=> 5alpha-Cholesta-7,24-dien-3beta-ol. Lathosterol + NADP+ <=> 5alpha-Cholesta-7,24-dien-3beta-ol + NADPH + H+ (R05703, EC 1.3.1.72). Catalysed by Delta24-sterol reductase: BAUCODRAFT_460309.
  Cholesterol <=> Desmosterol. Cholesterol + NADP+ <=> Desmosterol + H+ + NADPH (R01457, EC 1.3.1.72). Catalysed by Delta24-sterol reductase: BAUCODRAFT_460309.
  Cholesterol <=> Cholesterol ester. Acyl-CoA + Cholesterol <=> CoA + Cholesterol ester (R01461, EC 2.3.1.26). Catalysed by sterol O-acyltransferase: BAUCODRAFT_61588, BAUCODRAFT_71776.
  Cholesterol ester => Cholesterol. Cholesterol ester + H2O <=> Cholesterol + Fatty acid (R01462, EC 3.1.1.13). Catalysed by lysosomal acid lipase/cholesteryl ester hydrolase: BAUCODRAFT_36558; TAG lipase / steryl ester hydrolase / phospholipase A2 / LPA acyltransferase: BAUCODRAFT_111313.

The pathway described above: Steroid biosynthesis - Baudoinia panamericana
KEGG pathway bcom00100
Class: Metabolism > Lipid metabolism
